MapMan bin: RNA biosynthesis > RNA polymerase II-dependent transcription > transcription elongation
Species: Musa acuminata
Database: MapMan bin assignment (PLAZA 5.0)
Identifier: 15.3.5
Parent bin: RNA biosynthesis > RNA polymerase II-dependent transcription
Child terms with annotated genes: RNA biosynthesis > RNA polymerase II-dependent transcription > transcription elongation > PAF1C transcription initiation and elongation complex (8); RNA biosynthesis > RNA polymerase II-dependent transcription > transcription elongation > ELONGATOR transcription elongation complex (8); RNA biosynthesis > RNA polymerase II-dependent transcription > transcription elongation > SPT4-SPT5 transcription elongation complex (2); RNA biosynthesis > RNA polymerase II-dependent transcription > transcription elongation > SPT6-IWS1 transcription elongation complex (4); RNA biosynthesis > RNA polymerase II-dependent transcription > transcription elongation > regulatory protein (MINIYO) (1); RNA biosynthesis > RNA polymerase II-dependent transcription > transcription elongation > TFIIs transcription elongation factor (4)

RNA biosynthesis > RNA polymerase II-dependent transcription > transcription elongation > PAF1C transcription initiation and elongation complex (8):
Ma01_g09790, Ma02_g03740, Ma03_g00250, Ma06_g36830, Ma07_g24230, Ma08_g20590, Ma09_g09000, Ma09_g10210

RNA biosynthesis > RNA polymerase II-dependent transcription > transcription elongation > ELONGATOR transcription elongation complex (8):
Ma06_g36290, Ma03_g22880, Ma08_g23640, Ma09_g04020, Ma10_g01270, Ma09_g06620, Ma09_g03140, Ma03_g02480

RNA biosynthesis > RNA polymerase II-dependent transcription > transcription elongation > SPT4-SPT5 transcription elongation complex (2):
Ma03_g07970, Ma11_g11450

RNA biosynthesis > RNA polymerase II-dependent transcription > transcription elongation > SPT6-IWS1 transcription elongation complex (4):
Ma02_g00340, Ma06_g36060, Ma10_g26560, Ma11_g14260

RNA biosynthesis > RNA polymerase II-dependent transcription > transcription elongation > regulatory protein (MINIYO) (1):
Ma06_g02560

RNA biosynthesis > RNA polymerase II-dependent transcription > transcription elongation > TFIIs transcription elongation factor (4):
Ma04_g17180, Ma05_g08290, Ma05_g30270, Ma06_g26910
